Organism: Oryzihumus leptocrescens. Proteins placed by automatic annotation (unreviewed entries).

Member: 5-amino-6-(D-ribitylamino)uracil--L-tyrosine 4-hydroxyphenyl transferase (EC 2.5.1.147); 7,8-didemethyl-8-hydroxy-5-deazariboflavin synthase (EC 4.3.1.32). Genes: FB474_2129 (A0A542ZK46)
  5-amino-6-(D-ribitylamino)uracil + L-tyrosine + S-adenosyl-L-methionine = 5-amino-5-(4-hydroxybenzyl)-6-(D-ribitylimino)-5,6-dihydrouracil + 2-iminoacetate + 5'-deoxyadenosine + L-methionine + H(+) [RHEA:55200]
  5-amino-5-(4-hydroxybenzyl)-6-(D-ribitylimino)-5,6-dihydrouracil + S-adenosyl-L-methionine = 7,8-didemethyl-8-hydroxy-5-deazariboflavin + 5'-deoxyadenosine + L-methionine + NH4(+) + H(+) [RHEA:55204]

Pathway: coenzyme F0 biosynthesis (cofactor biosynthesis) in Oryzihumus leptocrescens.
